Pyridoxal 5'-phosphate salvage in Ostreibacterium oceani

Class: Cofactor metabolism. Proteins placed by automatic annotation (unreviewed entries).

Sub-pathway: pyridoxal 5'-phosphate from pyridoxine 5'-phosphate
Step 1 of 1: pyridoxal 5'-phosphate synthase (EC 1.4.3.5). Genes: pdxH (GCU85_06625, A0A6N7EWV4)
  pyridoxine 5'-phosphate + O2 = pyridoxal 5'-phosphate + H2O2 [RHEA:15149]
  pyridoxamine 5'-phosphate + O2 + H2O = pyridoxal 5'-phosphate + H2O2 + NH4(+) [RHEA:15817]
